919783 targets
Arabidopsis lyrata, PlantRegMap

Method: promoter scan with the factor's binding motif, no further support

Genes with the motif in their promoter (509):
311954, 312599, 312925, 312926, 313253, 314242, 315222, 315476, 315745, 316383, 316527, 316857, 316945, 317466, 318576, 320719, 321778, 323529, 323531, 324578, 324794, 324883, 327008, 327784, 328405,
329002, 329112, 330471, 333029, 333194, 333410, 335126, 335127, 335563, 336757, 338322, 338501, 338628, 339044, 343072, 345919, 347288, 347406, 349378, 350144, 351831, 352203, 352314, 353424, 356293,
356437, 358858, 358942, 359121, 359637, 470494, 471040, 471336, 471348, 471366, 471398, 471477, 471480, 471749, 472196, 472463, 472478, 472552, 472617, 472739, 472929, 472976, 473074, 473075, 473461,
473620, 473932, 473956, 474020, 474021, 474078, 474170, 474173, 474280, 474385, 474395, 474512, 474533, 474839, 475007, 475086, 475088, 475251, 475312, 475318, 475526, 475731, 475894, 475964, 475988,
476129, 476245, 476606, 476614, 477029, 477201, 477271, 477472, 477490, 477696, 477841, 477873, 478227, 478229, 478384, 478581, 478689, 478960, 479163, 479191, 479462, 479575, 479595, 479675, 479706,
479743, 479857, 479923, 480016, 480039, 480045, 480056, 480236, 480492, 480568, 480657, 480677, 480833, 481032, 481034, 481098, 481346, 481528, 482050, 482101, 482103, 482243, 482419, 482439, 482670,
482681, 482777, 482857, 482998, 483062, 483236, 483374, 483376, 483401, 483602, 483697, 483991, 484020, 484068, 484188, 484491, 484745, 485062, 485066, 485071, 485304, 485319, 485452, 485476, 485557,
485693, 485844, 485935, 486111, 486132, 486140, 486208, 486322, 486329, 486363, 486423, 486507, 486542, 486577, 486578, 486776, 486808, 487080, 487170, 487242, 487244, 487608, 487680, 487690, 487791,
487858, 487908, 488410, 488464, 488471, 488581, 488585, 488588, 488975, 489023, 489151, 489158, 489405, 489740, 489762, 489959, 490032, 490167, 490289, 490337, 490419, 490446, 490663, 490690, 491157,
491753, 491815, 491816, 492040, 492081, 492116, 492192, 493456, 493457, 493607, 493845, 493891, 494218, 494297, 494559, 494623, 494857, 494969, 495066, 495510, 495580, 495630, 495765, 495787, 495875,
495968, 496001, 496002, 496102, 496360, 496364, 496697, 496763, 496774, 496879, 496910, 496947, 497055, 497078, 497343, 497545, 887362, 887678, 887977, 888084, 888235, 890791, 890983, 891116, 891182,
891277, 891372, 891509, 891591, 891992, 892707, 892987, 894781, 894965, 895326, 895482, 896891, 896947, 897524, 898127, 898687, 898691, 898995, 899237, 899645, 899807, 900126, 900399, 901070, 901565,
901651, 902501, 902591, 903921, 904577, 904952, 906152, 906507, 907180, 907307, 907480, 908045, 908471, 908534, 908853, 909243, 909562, 910676, 910864, 910979, 911175, 911297, 912865, 913399, 913404,
913831, 913929, 914712, 914873, 915254, 915740, 916257, 917063, 917947, 918030, 918566, 918617, 919252, 919257, 919343, 919392, 920240, 920276, 921160, 921244, 921535, 921700, 922080, 922673, 922793,
922987, 922988, 923104, 923106, 923263, 923799, 923937, 924235, 924669, 925647, 925674, 925935, 926369, 926663, 928171, 928172, 928191, 928195, 928275, 928336, 928580, 928910, 928947, 929248, 929316,
929391, 929436, 929459, 929856, 930029, 930053, 930410, 930630, 930762, 930808, 931091, 931296, 931303, 931437, 931486, 931488, 931589, 931590, 931939, 932058, 932220, 932434, 932497, 932859, 932903,
932909, 933273, 933390, 933473, 933489, 933590, 933654, 933819, 933950, 934018, 934020, 934162, 934224, 934425, 934637, 934955, 935149, 935236, 935405, 936036, 936051, 936070, 936269, 936485, 936881,
936901, 937015, 937667, 937757, 937842, 937958, 938068, 938099, 938376, 938656, 939034, 939090, 939170, 939227, 939228, 939262, 939414, 939415, 939686, 939698, 939759, 939868, 940126, 940349, 940484,
940544, 940546, 940565, 940680, 940697, 941451, 941520, 941620, 941621, 942300, 942355, 942384, 942415, 943049, 943168, 943750, 943829, 943982, 944017, 944073, 944074, 944125, 944301, 944646, 944926,
944997, 945044, 945049, 945881, 946201, 946367, 946602, 946817, 946923, 947621, 947719, 947731, 947909, 948060, 948554, 948849, 949072, 949131, 949400, 949484, 949648, 950301, 950332, 950559, 951497,
951580, 951679, 951907, 951920, 952093, 952200, 952201, 952424, 952630
